# External stimuli response > light > UV-B light

Organism: Setaria viridis
Source: MapMan bin assignment (PLAZA 5.0)

External stimuli response > light > UV-B light > photoreceptor (UVR8) (1):
LOC117864521

External stimuli response > light > UV-B light > transcriptional regulator (HY5) (3):
- LOC117851811 (transcription factor HY5)
- LOC117855991 (transcription factor HY5)
- LOC117857823 (transcription factor HY5)

Identifier: 26.1.3
Parent bin: External stimuli response > light
Child terms with annotated genes: External stimuli response > light > UV-B light > photoreceptor (UVR8) (1); External stimuli response > light > UV-B light > transcriptional regulator (HY5) (3)
